Clade-specific metabolism > Brassicaceae > glucosinolate degradation
Lotus japonicus, MapMan bin assignment (PLAZA 5.0)

Identifier: 30.1.2
Parent bin: Clade-specific metabolism > Brassicaceae
Child terms with annotated genes: Clade-specific metabolism > Brassicaceae > glucosinolate degradation > nitrilase (3)

Clade-specific metabolism > Brassicaceae > glucosinolate degradation > nitrilase (3):
- Lj3g0013127
- Lj3g0016839
- Lj3g0020064
